Organism: Asparagus officinalis
Source: MapMan bin assignment (PLAZA 5.0)

Genes assigned to this bin (14):
evm.TU.AsparagusV1_01.1784.V1.1, evm.TU.AsparagusV1_01.3190.V1.1, evm.TU.AsparagusV1_02.1651.V1.1, evm.TU.AsparagusV1_05.751.V1.1, evm.TU.AsparagusV1_08.2693.V1.1, evm.TU.AsparagusV1_06.1243.V1.1, evm.TU.AsparagusV1_09.1235.V1.1, evm.TU.AsparagusV1_03.2280.V1.1, evm.TU.AsparagusV1_06.1244.V1.1, evm.TU.AsparagusV1_01.95.V1.1, evm.TU.AsparagusV1_01.96.V1.1, evm.TU.AsparagusV1_07.2290.V1.1, evm.TU.AsparagusV1_09.291.V1.1, evm.TU.AsparagusV1_05.86.V1.1

MapMan bin: RNA biosynthesis > transcriptional regulation > B3  transcription factor superfamily > transcription factor (REM)
Identifier: 15.5.5.2
Parent bin: RNA biosynthesis > transcriptional regulation > B3  transcription factor superfamily
